Protoheme biosynthesis in Sphingopyxis indica

Class: Porphyrin-containing compound metabolism. Proteins placed by automatic annotation (unreviewed entries).

Sub-pathway: protoheme from protoporphyrin-IX
Step 1 of 1: protoporphyrin ferrochelatase (EC 4.98.1.1); coproporphyrin ferrochelatase (EC 4.99.1.9). Genes: hemH (SAMN06295955_11258, A0A239K3W2)
  heme b + 2 H(+) = protoporphyrin IX + Fe(2+) [RHEA:22584]
  Fe-coproporphyrin III + 2 H(+) = coproporphyrin III + Fe(2+) [RHEA:49572]
